One subsystem of EMBL GEMs Thiorhodospira sibirica ATCC 700588, a genome-scale metabolic model of Thiorhodospira sibirica ATCC 700588: 13 reactions and 11 genes.
The model file names no subsystems; reactions are grouped by the subsystem or pathway that their identifiers have in BiGG, VMH, KEGG or MetaCyc, so a group may be only a fragment of its pathway.

1. Homoserine O trans acetylase, EC 2.3.1.31
   Acetyl-CoA + L-Homoserine ⇌ Coenzyme A + O Acetyl L homoserine  (cytosol)

2. O acetylhomoserine  thiol  lyase, EC 2.5.1.49
   Hydrogen sulfide + O Acetyl L homoserine → Acetate + H+ + L-Homocysteine  (cytosol)
   Genes: WP_006786236.1

3. Adenosylhomocysteinase, EC 3.3.1.1
   S-Adenosyl-L-homocysteine + H2O ⇌ Adenosine + L-Homocysteine  (cytosol)
   Genes: WP_040853396.1

4. Methionine synthase, EC 2.1.1.13
   5-Methyltetrahydrofolate + L-Homocysteine → H+ + L-Methionine + 5,6,7,8-Tetrahydrofolate  (cytosol)
   Genes: WP_006787760.1

5. Methionine adenosyltransferase, EC 2.5.1.6
   ATP + H2O + L-Methionine → S-Adenosyl-L-methionine + Phosphate + Diphosphate  (cytosol)
   Genes: WP_006786310.1

6. Cytosine 5 methyltransferase, EC 2.1.1.37
   S-Adenosyl-L-methionine + Cytosine ⇌ S-Adenosyl-L-homocysteine + H+ + 5-Methylcytosine  (cytosol)

7. Methionine g lyase, EC 4.4.1.11
   H2O + L-Methionine → 2-Oxobutanoate + Ammonium + Methanethiol  (cytosol)
   Genes: WP_006787415.1

8. Methionine oxidation (spontaneous)
   Hydrogen peroxide + L-Methionine → H2O + L-Methionine Sulfoxide  (cytosol)
   Genes: none (spontaneous)

9. L-methionine-S-oxide reductase, EC 1.8.4.14
   L-Methionine Sulfoxide + Reduced thioredoxin → H2O + L-Methionine + Oxidized thioredoxin  (cytosol)
   Genes: (WP_006788017.1 and WP_006788330.1) or (WP_006788131.1 and WP_006788330.1) or (WP_006788162.1 and WP_006788330.1)

10. Methionine oxidation 2 (spontaneous)
   Hydrogen peroxide + L-Methionine → H2O + L-methionine-R-sulfoxide  (cytosol)
   Genes: none (spontaneous)

11. L-methionine-R-sulfoxide reductase, EC 1.8.4.14
   L-methionine-R-sulfoxide + Reduced thioredoxin → H2O + L-Methionine + Oxidized thioredoxin  (cytosol)
   Genes: (WP_006787451.1 and WP_006788017.1) or (WP_006787451.1 and WP_006788131.1) or (WP_006787451.1 and WP_006788162.1)

12. METS, EC 2.1.1.13
   5-Methyltetrahydrofolate + L-Homocysteine → L-Methionine + 5,6,7,8-Tetrahydrofolate  (cytosol)
   Genes: WP_006787760.1

13. Homoserine O-succinyltransferase, EC 2.3.1.46
   L-Homoserine + Succinyl-CoA → Coenzyme A + O-Succinyl-L-homoserine  (cytosol)
   Genes: WP_006787925.1

Subsystem: Methionine Metabolism